Vitamin B12 metabolism in Sellimonas intestinalis BR72
Subsystem of AGORA2 Sellimonas intestinalis BR72, a genome-scale metabolic model of Sellimonas intestinalis BR72, version 2.01. It holds 22 reactions and 13 genes.

- ATP + Cobinamide + H+ <-> Adenosyl cobinamide + triphosphate(5-) in the cytosol. Cobinamide adenyltransferase (EC 2.5.1.17), encoded by AOA56_RS09105.
- Adenosyl cobinamide + ATP -> Adenosyl cobinamide phosphate + ADP + H+ in the cytosol. Adenosyl cobinamide kinase (EC 2.7.1.156), no gene assigned.
- Adenosyl cobinamide phosphate + GTP + H+ -> Adenosine-GDP-cobinamide + Diphosphate in the cytosol. Adenosyl cobinamide phosphate guanyltransferase (EC 2.7.1.156), no gene assigned.
- Adenosine-GDP-cobinamide + N1-(alpha-D-ribosyl)-5,6-dimethylbenzimidazole -> Adenosylcobalamin + GMP + H+ in the cytosol. Adenosylcobalamin 5-phosphate synthase (EC 3.1.3.73), encoded by AOA56_RS09165.
- cobalt-precorrin 8 <-> Cobyrinate in the cytosol. precorrin-8X methylmutase (EC 5.4.1.2), encoded by AOA56_RS09190.
- 2 S-Adenosyl-L-methionine + Coproporphyrinogen III -> 2 CO2 + 2 5-Deoxyadenosine + 2 L-methionine + Protoporphyrinogen IX in the cytosol. Oxygen Independent coproporphyrinogen-III oxidase (EC 1.3.99.22), no gene assigned.
- ATP + Cob(I)yrinate a,c diamide + H+ -> Adenosyl cobyrinate diamide + triphosphate(5-) in the cytosol. cob(I)yrinic acid a,c-diamide adenosyltransferase (EC 2.5.1.17), encoded by AOA56_RS09105.
- Adenosyl cobyrinate diamide + 4 ATP + 4 L-glutamine + 4 H2O -> adenosyl-cobyric acid + 4 ADP + 4 L-glutamate + 4 H+ + 4 phosphate in the cytosol. adenosylcobyric acid synthase (glutamine-hydrolysing) (EC 6.3.5.10), encoded by AOA56_RS09185.
- adenosyl-cobyric acid + 1-Aminopropan-2-ol + ATP -> Adenosyl cobinamide + ADP + H+ + phosphate in the cytosol. adenosylcobinamide-phosphate synthase (EC 6.3.1.10), encoded by AOA56_RS09175.
- adenosyl-cobyric acid + D-1-Aminopropan-2-ol O-phosphate + ATP -> Adenosyl cobinamide phosphate + ADP + H+ + phosphate in the cytosol. adenosylcobinamide-phosphate synthase (EC 6.3.1.10), encoded by AOA56_RS09175.
- S-Adenosyl-L-methionine + Precorrin 3B -> S-Adenosyl-L-homocysteine + 3 H+ + Precorrin 4 in the cytosol. precorrin-3B C17-methyltransferase (EC 2.1.1.131), encoded by AOA56_RS09145.
- S-Adenosyl-L-methionine + Precorrin 1 <-> S-Adenosyl-L-homocysteine + dihydrosirohydrochlorin in the cytosol. S adenosyl L methionine precorrin 1 C methyltransferase, encoded by AOA56_RS09200.
- S-Adenosyl-L-methionine + Uroporphyrinogen III <-> S-Adenosyl-L-homocysteine + H+ + Precorrin 1 in the cytosol. S adenosyl L methionine uroporphyrinogen III C methyltransferase, encoded by AOA56_RS09200.
- S-Adenosyl-L-methionine + dihydrosirohydrochlorin -> S-Adenosyl-L-homocysteine + H+ + Precorrin 3 A in the cytosol. precorrin-2 C20-methyltransferase (EC 2.1.1.130), encoded by AOA56_RS09135.
- S-Adenosyl-L-methionine + Precorrin 4 -> S-Adenosyl-L-homocysteine + H+ + Precorrin 5 in the cytosol. precorrin-4 C11-methyltransferase (EC 2.1.1.133), encoded by AOA56_RS09140.
- H+ + Precorrin 8 -> Hydrogenobyrinate in the cytosol. precorrin-8X methylmutase (EC 5.4.1.2), encoded by AOA56_RS09190.
- N1-(5-Phospho-alpha-D-ribosyl)-5,6-dimethylbenzimidazole + H2O -> phosphate + N1-(alpha-D-ribosyl)-5,6-dimethylbenzimidazole in the cytosol. alpha-ribazole 5-phosphate phosphatase (EC 3.1.3.-), encoded by AOA56_RS09170.
- Co2+ + sirohydrochlorin -> cobalt-precorrin 2 + H+ in the cytosol. sirohydrochlorin cobaltochelatase, irreversible (EC 4.99.1.3), encoded by AOA56_RS02870 or AOA56_RS02865 or AOA56_RS09125.
- S-Adenosyl-L-methionine + cobalt-precorrin 2 -> S-Adenosyl-L-homocysteine + cobalt-precorrin 3 + H+ in the cytosol. precorrin-2 C20-methyltransferase (EC 2.1.1.130), encoded by AOA56_RS09135.
- S-Adenosyl-L-methionine + cobalt-precorrin 3 -> S-Adenosyl-L-homocysteine + cobalt-precorrin 4 in the cytosol. precorrin-3B C17-methyltransferase (EC 2.1.1.131), encoded by AOA56_RS09145.
- S-Adenosyl-L-methionine + cobalt-precorrin 4 -> S-Adenosyl-L-homocysteine + cobalt-precorrin 5 + H+ in the cytosol. precorrin-4 C11-methyltransferase (EC 2.1.1.133), encoded by AOA56_RS09140.
- Fe2+ + sirohydrochlorin -> 3 H+ + Siroheme in the cytosol. sirohydrochlorin ferrochelatase (EC 2.1.1.107, 1.3.1.76, 4.99.1.4), encoded by AOA56_RS02865 or AOA56_RS09125.

Genes: AOA56_RS09175, AOA56_RS09185, AOA56_RS09165, AOA56_RS09105, AOA56_RS09135, AOA56_RS09145, AOA56_RS09140, AOA56_RS09190, AOA56_RS09200, AOA56_RS09170, AOA56_RS02870, AOA56_RS02865, AOA56_RS09125